L-tryptophan degradation I (via anthranilate) in Laminaria digitata
Subsystem of phaeogem Laminaria digitata MALE, a genome-scale metabolic model of Laminaria digitata. It holds 3 reactions and 10 genes.

- L-tryptophan + dioxygen → N-Formyl-L-kynurenine in the cytosol. D-tryptophan:oxygen 2,3-oxidoreductase (decyclizing), encoded by (L_digitata_M_contig146161_1_1 and L_digitata_M_contig135884_1_1) or (L_digitata_M_contig7303_1_1) or (L_digitata_M_contig144650_2_1).
- N-Formyl-L-kynurenine + H2O → L-kynurenine + formate + H+ in the cytosol. aryl-formylamine amidohydrolase, encoded by (L_digitata_M_contig55851_2_1) or (L_digitata_M_contig85673_1_1) or (L_digitata_M_contig48804_3_1) or (L_digitata_M_contig107252_2_1) or (L_digitata_M_contig141762_2_1).
- L-kynurenine + H2O → H+ + L-alanine + anthranilate in the cytosol. L-Kynurenine hydrolase, encoded by L_digitata_M_contig127937_1_1.

Genes: L_digitata_M_contig55851_2_1, L_digitata_M_contig85673_1_1, L_digitata_M_contig48804_3_1, L_digitata_M_contig107252_2_1, L_digitata_M_contig141762_2_1, L_digitata_M_contig127937_1_1, L_digitata_M_contig146161_1_1, L_digitata_M_contig135884_1_1, L_digitata_M_contig7303_1_1, L_digitata_M_contig144650_2_1